Isopentenyl diphosphate biosynthesis via DXP pathway in Bradyrhizobium commune

Class: Isoprenoid biosynthesis. Proteins placed by automatic annotation (unreviewed entries).

Sub-pathway: isopentenyl diphosphate from 1-deoxy-D-xylulose 5-phosphate
Step 1 of 6: 1-deoxy-D-xylulose-5-phosphate reductoisomerase (EC 1.1.1.267). Genes: dxr (IC761_16855, A0A7S9DBS4)
  2-C-methyl-D-erythritol 4-phosphate + NADP(+) = 1-deoxy-D-xylulose 5-phosphate + NADPH + H(+) [RHEA:13717]
Step 3 of 6: 4-(cytidine 5'-diphospho)-2-C-methyl-D-erythritol kinase (EC 2.7.1.148). Genes: ispE (IC761_26655, A0A7S9GYP6)
  4-CDP-2-C-methyl-D-erythritol + ATP = 4-CDP-2-C-methyl-D-erythritol 2-phosphate + ADP + H(+) [RHEA:18437]
Step 4 of 6: 2-C-methyl-D-erythritol 2,4-cyclodiphosphate synthase (EC 4.6.1.12); 2-C-methyl-D-erythritol 4-phosphate cytidylyltransferase (EC 2.7.7.60). Genes: ispDF (IC761_18425, A0A7S9GX99)
  4-CDP-2-C-methyl-D-erythritol 2-phosphate = 2-C-methyl-D-erythritol 2,4-cyclic diphosphate + CMP [RHEA:23864]
  2-C-methyl-D-erythritol 4-phosphate + CTP + H(+) = 4-CDP-2-C-methyl-D-erythritol + diphosphate [RHEA:13429]
Step 5 of 6: (E)-4-hydroxy-3-methylbut-2-enyl-diphosphate synthase (flavodoxin) (EC 1.17.7.3). Genes: ispG (IC761_35335, A0A7S9GZJ0)
  (2E)-4-hydroxy-3-methylbut-2-enyl diphosphate + oxidized [flavodoxin] + H2O + 2 H(+) = 2-C-methyl-D-erythritol 2,4-cyclic diphosphate + reduced [flavodoxin] [RHEA:43604]
Step 6 of 6: 4-hydroxy-3-methylbut-2-enyl diphosphate reductase (EC 1.17.7.4). Genes: ispH (IC761_24380, A0A7S9DCM8)
  isopentenyl diphosphate + 2 oxidized [2Fe-2S]-[ferredoxin] + H2O = (2E)-4-hydroxy-3-methylbut-2-enyl diphosphate + 2 reduced [2Fe-2S]-[ferredoxin] + 2 H(+) [RHEA:24488]
  dimethylallyl diphosphate + 2 oxidized [2Fe-2S]-[ferredoxin] + H2O = (2E)-4-hydroxy-3-methylbut-2-enyl diphosphate + 2 reduced [2Fe-2S]-[ferredoxin] + 2 H(+) [RHEA:24825]
Step 6 of 6: 4-hydroxy-3-methylbut-2-enyl diphosphate reductase (EC 1.17.7.4). Genes: ispH (IC761_04830, A0A7S9D7G5)
  dimethylallyl diphosphate + 2 oxidized [2Fe-2S]-[ferredoxin] + H2O = (2E)-4-hydroxy-3-methylbut-2-enyl diphosphate + 2 reduced [2Fe-2S]-[ferredoxin] + 2 H(+) [RHEA:24825]
  isopentenyl diphosphate + 2 oxidized [2Fe-2S]-[ferredoxin] + H2O = (2E)-4-hydroxy-3-methylbut-2-enyl diphosphate + 2 reduced [2Fe-2S]-[ferredoxin] + 2 H(+) [RHEA:24488]
